Dimethylallyl diphosphate biosynthesis in Lutibaculum baratangense AMV1

Class: Isoprenoid biosynthesis. Proteins placed by automatic annotation (unreviewed entries).

Sub-pathway: dimethylallyl diphosphate from (2E)-4-hydroxy-3-methylbutenyl diphosphate
Step 1 of 1: 4-hydroxy-3-methylbut-2-enyl diphosphate reductase (EC 1.17.7.4). Genes: ispH (N177_1091, V4R2Q0)
  isopentenyl diphosphate + 2 oxidized [2Fe-2S]-[ferredoxin] + H2O = (2E)-4-hydroxy-3-methylbut-2-enyl diphosphate + 2 reduced [2Fe-2S]-[ferredoxin] + 2 H(+) [RHEA:24488]
  dimethylallyl diphosphate + 2 oxidized [2Fe-2S]-[ferredoxin] + H2O = (2E)-4-hydroxy-3-methylbut-2-enyl diphosphate + 2 reduced [2Fe-2S]-[ferredoxin] + 2 H(+) [RHEA:24825]
